# One carbon pool by folate - Halapricum salinum
KEGG pathway hsn00670
Organism: Halapricum salinum (Prokaryotes > Archaea > Methanobacteriota > Halapricum)
Genes are placed on KEGG's reference pathway by orthology. The organism may not use every step.
Class: Metabolism > Metabolism of cofactors and vitamins

C1-unit interconversion, prokaryotes (module M00140, partly present):
(1) Tetrahydrofolate <=> 5,10-Methylenetetrahydrofolate. 5,10-Methylenetetrahydrofolate + Glycine + H2O <=> Tetrahydrofolate + L-Serine (R00945, EC 2.1.2.1). Catalysed by glycine hydroxymethyltransferase: DV733_13755.
(2) 5,10-Methylenetetrahydrofolate <=> 5,10-Methenyltetrahydrofolate. 5,10-Methylenetetrahydrofolate + NADP+ <=> 5,10-Methenyltetrahydrofolate + NADPH (R01220, EC 1.5.1.5). Catalysed by methylenetetrahydrofolate dehydrogenase (NADP+) / methenyltetrahydrofolate cyclohydrolase: DV733_13745.
(3) 5,10-Methenyltetrahydrofolate <=> 10-Formyltetrahydrofolate. 5,10-Methenyltetrahydrofolate + H2O <=> 10-Formyltetrahydrofolate + H+ (R01655, EC 3.5.4.9). Catalysed by methylenetetrahydrofolate dehydrogenase (NADP+) / methenyltetrahydrofolate cyclohydrolase: DV733_13745.
(4) 10-Formyltetrahydrofolate <=> Tetrahydrofolate. Reaction R00943. No gene is listed for this step.

Further reactions:
  Tetrahydrofolate <=> 5,10-Methylenetetrahydrofolate. [Protein]-S8-aminomethyldihydrolipoyllysine + Tetrahydrofolate <=> Dihydrolipoylprotein + 5,10-Methylenetetrahydrofolate + Ammonia (R04125, EC 2.1.2.10). Catalysed by glycine cleavage system T protein (aminomethyltransferase): DV733_06740, gcvT (DV733_02975).
  5,10-Methylenetetrahydrofolate <=> Tetrahydrofolate. 5,10-Methylenetetrahydrofolate + dUMP + NADPH + H+ <=> Tetrahydrofolate + dTMP + NADP+ (R06613, EC 2.1.1.148). Catalysed by thymidylate synthase (FAD): thyX (DV733_14820).
  5,10-Methenyltetrahydrofolate => Folinic acid. Folinic acid <=> 5,10-Methenyltetrahydrofolate + H2O (R02300, EC 2.1.2.10). Catalysed by glycine cleavage system T protein (aminomethyltransferase): DV733_06740, gcvT.
  Folinic acid => 5,10-Methenyltetrahydrofolate. ATP + Folinic acid + H+ <=> ADP + Orthophosphate + 5,10-Methenyltetrahydrofolate (R02301, EC 6.3.3.2). Catalysed by 5-formyltetrahydrofolate cyclo-ligase: DV733_13210.
  5,10-Methenyltetrahydrofolate => Tetrahydrofolate. 5'-Phosphoribosylglycinamide + 5,10-Methenyltetrahydrofolate + H2O <=> 5'-Phosphoribosyl-N-formylglycinamide + Tetrahydrofolate (R04326, EC 2.1.2.2). Catalysed by phosphoribosylglycinamide/phosphoribosylaminoimidazolecarboxamide formyltransferase: DV733_01955.
  10-Formyltetrahydrofolate => Tetrahydrofolate. 10-Formyltetrahydrofolate + H2O <=> Formate + Tetrahydrofolate (R00944, EC 3.5.1.10). Catalysed by formyltetrahydrofolate deformylase: DV733_02290.
  10-Formyltetrahydrofolate <=> Tetrahydrofolate. 10-Formyltetrahydrofolate + 5'-Phosphoribosylglycinamide <=> Tetrahydrofolate + 5'-Phosphoribosyl-N-formylglycinamide (R04325, EC 2.1.2.2). Catalysed by phosphoribosylglycinamide/phosphoribosylaminoimidazolecarboxamide formyltransferase: DV733_01955.
  10-Formyltetrahydrofolate <=> Tetrahydrofolate. 10-Formyltetrahydrofolate + 1-(5'-Phosphoribosyl)-5-amino-4-imidazolecarboxamide <=> Tetrahydrofolate + 1-(5'-Phosphoribosyl)-5-formamido-4-imidazolecarboxamide (R04560, EC 2.1.2.3). Catalysed by phosphoribosylglycinamide/phosphoribosylaminoimidazolecarboxamide formyltransferase: DV733_01955.

Modules complete in this genome:
  Glycine cleavage system (M00621)
